Organism: Rhizobium sophoriradicis. Proteins placed by automatic annotation (unreviewed entries).

Sub-pathway: D-ribose 5-phosphate from beta-D-ribopyranose
Step 2 of 2: ribokinase (EC 2.7.1.15). Genes: rbsK (CPT34_20635, A0A2A5KPX0), rbsK (CPT34_12880, A0A2A5KU40)
  D-ribose + ATP = D-ribose 5-phosphate + ADP + H(+) [RHEA:13697]

Pathway: D-ribose degradation (carbohydrate metabolism) in Rhizobium sophoriradicis.
